# Flagellar assembly - Erythrobacteraceae bacterium WH01K
KEGG pathway ebk02040
Organism: Erythrobacteraceae bacterium WH01K (Prokaryotes > Bacteria > Alphaproteobacteria > unclassified Erythrobacteraceae)
The steps and any description are KEGG's general ones. This genome's genes are matched to them by orthology.
Only part of this genome's gene assignments is listed here.
Class: Cellular Processes > Cell motility

[Genes]
rpoD (PF049_08660): RNA polymerase primary sigma factor [K03086]
rpoN (PF049_01125): RNA polymerase sigma-54 factor [K03092]
